# Vesicle trafficking > Golgi-ER retrograde trafficking > Coat protein I (COPI) coatomer machinery > coat protein complex > cargo adaptor F-subcomplex > subunit delta

Organism: Micromonas commoda
Source: MapMan bin assignment (PLAZA 5.0)

Genes assigned to this bin (1):
- MCO15G059

Identifier: 22.2.1.1.4.3
Parent bin: Vesicle trafficking > Golgi-ER retrograde trafficking > Coat protein I (COPI) coatomer machinery > coat protein complex > cargo adaptor F-subcomplex
